Glycogen biosynthesis in Arthrobacter pigmenti

Class: Glycan biosynthesis. Proteins placed by automatic annotation (unreviewed entries).

Member: glucose-1-phosphate adenylyltransferase (EC 2.7.7.27). Genes: glgC (BJ994_001417, A0A846RVR0)
  alpha-D-glucose 1-phosphate + ATP + H(+) = ADP-alpha-D-glucose + diphosphate [RHEA:12120]
Member: maltokinase (EC 2.7.1.175). Genes: glgB (BJ994_000346, A0A846RHU0)
  D-maltose + ATP = alpha-maltose 1-phosphate + ADP + H(+) [RHEA:31915]
